# Nutrient uptake > nitrogen assimilation > nitrate assimilation > nitrite reductase

Organism: Triticum dicoccoides
Source: MapMan bin assignment (PLAZA 5.0)

Genes assigned to this bin (2):
- LOC119318095 (ferredoxin--nitrite reductase, chloroplastic-like)
- TRIDC6BG058370

Identifier: 25.1.3.2
Parent bin: Nutrient uptake > nitrogen assimilation > nitrate assimilation
